DNA strand Elongation

Organism: Panicum hallii ("FIL2")
Source: Plant Reactome R-PHA-9675823; GO: DNA strand elongation involved in DNA replication (GO:0006271)

Inferred computationally, by protein orthology, from the curated rice pathway; names of forms and residue numbers follow that pathway's proteins.

Parent pathway: Synthesis of DNA
Child pathways:
- Lagging strand synthesis
- Leading strand synthesis

Genes (sub-pathways included) (16): GQ55_1G409100, GQ55_1G427900, GQ55_2G374400, GQ55_3G045200, GQ55_3G064700, GQ55_3G086300, GQ55_4G032700, GQ55_5G077800, GQ55_5G435000, GQ55_5G520000, GQ55_7G114300, GQ55_7G250200, GQ55_8G053400, GQ55_8G208700, GQ55_9G055300, GQ55_9G630300